Galactose metabolism - Streptomyces rimosus
KEGG pathway srim00052
Organism: Streptomyces rimosus (Prokaryotes > Bacteria > Actinomycetota > Streptomyces)
Projected from a reference pathway through KEGG orthologs, so not all of it need apply to this organism.
Class: Metabolism > Carbohydrate metabolism

Galactose degradation, Leloir pathway, galactose => alpha-D-glucose-1P (module M00632, complete in this genome):
1) D-Galactose <=> alpha-D-Galactose (R10619, EC 5.1.3.3). Catalysed by aldose 1-epimerase: CP984_20730.
2) alpha-D-Galactose => alpha-D-Galactose 1-phosphate. ATP + alpha-D-Galactose <=> ADP + alpha-D-Galactose 1-phosphate (R01092, EC 2.7.1.6). Catalysed by galactokinase: galK (CP984_24300).
3) alpha-D-Galactose 1-phosphate + UDP-glucose <=> UDP-alpha-D-galactose + D-Glucose 1-phosphate. UDP-glucose + alpha-D-Galactose 1-phosphate <=> D-Glucose 1-phosphate + UDP-alpha-D-galactose (R00955, EC 2.7.7.12). Catalysed by UDPglucose--hexose-1-phosphate uridylyltransferase: galT (CP984_24290).
4) UDP-alpha-D-galactose <=> UDP-glucose. UDP-glucose <=> UDP-alpha-D-galactose (R00291, EC 5.1.3.2). Catalysed by UDP-glucose 4-epimerase: CP984_21335, galE (CP984_24295).

Further reactions:
  D-Galactonate => 2-Dehydro-3-deoxy-D-galactonate. D-Galactonate <=> 2-Dehydro-3-deoxy-D-galactonate + H2O (R03033, EC 4.2.1.6). Catalysed by galactonate dehydratase: CP984_28275, CP984_35155.
  D-Tagatose 6-phosphate <=> D-Tagatose 1,6-bisphosphate. D-Tagatose 6-phosphate + ATP <=> D-Tagatose 1,6-bisphosphate + ADP (R03236, EC 2.7.1.11). Catalysed by ATP-dependent phosphofructokinase / diphosphate-dependent phosphofructokinase: CP984_12175, CP984_30280, CP984_37730.
  Lactose => alpha-D-Glucose + D-Galactose. Lactose + H2O <=> alpha-D-Glucose + D-Galactose (R01678, EC 3.2.1.23). Catalysed by beta-galactosidase: CP984_04410, CP984_04615.
  alpha-D-Glucose <=> alpha-D-Glucose 6-phosphate. ATP + alpha-D-Glucose <=> ADP + alpha-D-Glucose 6-phosphate (R01786, EC 2.7.1.2). Catalysed by glucokinase: CP984_07605, CP984_16145, CP984_18285, CP984_30240, CP984_34695.
  Galactan => D-Galactose. Galactan + H2O <=> D-Galactose + Galactan (R01105, EC 3.2.1.23). Catalysed by beta-galactosidase: CP984_04410, CP984_04615; beta-galactosidase: CP984_24310, CP984_30930.
  alpha-D-Galactosyl-(1->3)-1D-myo-inositol <=> D-Galactose + myo-Inositol. alpha-D-Galactosyl-(1->3)-1D-myo-inositol + H2O <=> myo-Inositol + D-Galactose (R01194, EC 3.2.1.22). Catalysed by alpha-galactosidase: CP984_33545; alpha-galactosidase: CP984_34705, CP984_35235.
  Raffinose => Sucrose. Raffinose + H2O <=> D-Galactose + Sucrose (R01103, EC 3.2.1.22). Catalysed by alpha-galactosidase: CP984_33545; alpha-galactosidase: CP984_34705, CP984_35235.
  Sucrose => D-Glucose + D-Fructose. Sucrose + H2O <=> D-Fructose + D-Glucose (R00801, EC 3.2.1.20). Catalysed by alpha-glucosidase: CP984_00670, CP984_29660, CP984_29680, CP984_35645, CP984_39515.
  Melibiose => D-Galactose + D-Glucose. Melibiose + H2O <=> D-Galactose + D-Glucose (R01101, EC 3.2.1.22). Catalysed by alpha-galactosidase: CP984_33545; alpha-galactosidase: CP984_34705, CP984_35235.
  Stachyose => D-Galactose + Raffinose. Stachyose + H2O <=> Raffinose + D-Galactose (R03634, EC 3.2.1.22). Catalysed by alpha-galactosidase: CP984_33545; alpha-galactosidase: CP984_34705, CP984_35235.
  D-Gal alpha 1->6D-Gal alpha 1->6D-Glucose => Melibiose + D-Galactose. D-Gal alpha 1->6D-Gal alpha 1->6D-Glucose + H2O <=> D-Galactose + Melibiose (R05549, EC 3.2.1.22). Catalysed by alpha-galactosidase: CP984_33545; alpha-galactosidase: CP984_34705, CP984_35235.
  D-Glucose 1-phosphate <=> UDP-glucose. UTP + D-Glucose 1-phosphate <=> Diphosphate + UDP-glucose (R00289, EC 2.7.7.9). Catalysed by UTP--glucose-1-phosphate uridylyltransferase: galU (CP984_23945).
  3-beta-D-Galactosyl-sn-glycerol <=> Glycerol + D-Galactose. 3-beta-D-Galactosyl-sn-glycerol + H2O <=> D-Galactose + Glycerol (R01104, EC 3.2.1.22). Catalysed by alpha-galactosidase: CP984_33545; alpha-galactosidase: CP984_34705, CP984_35235.
  Epimelibiose <=> D-Mannose + D-Galactose. Epimelibiose + H2O <=> D-Mannose + D-Galactose (R01329, EC 3.2.1.22). Catalysed by alpha-galactosidase: CP984_33545; alpha-galactosidase: CP984_34705, CP984_35235.
  Melibiitol <=> D-Sorbitol + D-Galactose. Melibiitol + H2O <=> D-Sorbitol + D-Galactose (R02926, EC 3.2.1.22). Catalysed by alpha-galactosidase: CP984_33545; alpha-galactosidase: CP984_34705, CP984_35235.

Compounds on the reference map, across all species:
UDP-glucose; D-Glucose; UDP-alpha-D-galactose; D-Fructose 6-phosphate; Sucrose; D-Fructose; D-Glucose 1-phosphate; Glycerone phosphate; Glycerol; D-Glyceraldehyde 3-phosphate; D-Galactose; myo-Inositol; D-Mannose; Lactose; alpha-D-Glucose; alpha-D-Galactose 1-phosphate; Raffinose; D-Glyceraldehyde; alpha-D-Glucose 6-phosphate; D-Sorbitol; D-Tagatose; D-Galactonate; alpha-D-Galactose; D-Tagatose 6-phosphate; D-Galactose 6-phosphate; N-Acetyl-D-galactosamine; 2-Dehydro-3-deoxy-D-galactonate; alpha-D-Galactosyl-(1->3)-1D-myo-inositol; 2-Dehydro-3-deoxy-6-phospho-D-galactonate; Stachyose; Galactitol; D-Galactosamine; D-Galactono-1,5-lactone; D-Galactono-1,4-lactone; UDP-alpha-D-galactofuranose; D-Tagatose 1,6-bisphosphate; Lactose 6'-phosphate; Melibiitol; Epimelibiose; 3-beta-D-Galactosyl-sn-glycerol; Melibiose; D-Gal alpha 1->6D-Gal alpha 1->6D-Glucose; Galactan; Galactitol 1-phosphate; N-Acetyl-D-galactosamine 6-phosphate; D-Galactosamine 6-phosphate

Modules complete in this genome:
  Galactose degradation, Leloir pathway, galactose => alpha-D-glucose-1P (M00632)
  UDP-Gal biosynthesis, Gal => UDP-Gal (M00554)

Related pathways:
  Glycolysis / Gluconeogenesis; Pentose phosphate pathway; Pentose and glucuronate interconversions; Fructose and mannose metabolism; Amino sugar and nucleotide sugar metabolism
